phaeogem Laminaria digitata MALE: taurine biosynthesis I
Organism: Laminaria digitata
5 reactions and 4 genes.

reaction | equation | compartment | EC | gene rule | PMID
L-Cysteine:oxygen oxidoreductase | dioxygen + L-cysteine -> H+ + 3-sulfino-L-alanine | cytosol | - | L_digitata_M_contig50051_1_1 | -
rxn01758 | 3-sulfino-L-alanine + H2O + NAD+ -> L-cysteate + NADH + H+ | cytosol | - | - | -
3-Sulfoalanine carboxy-lyase | H+ + L-cysteate -> taurine + CO2 | cytosol | - | (L_digitata_M_contig18478_3_1) or (L_digitata_M_contig72740_2_1 and L_digitata_M_contig10597_2_1) | -
3-Sulfino-L-alanine carboxy-lyase | H+ + 3-sulfino-L-alanine -> hypotaurine + CO2 | cytosol | - | (L_digitata_M_contig18478_3_1) or (L_digitata_M_contig72740_2_1 and L_digitata_M_contig10597_2_1) | -
hypotaurine:NAD+ oxidoreductase | hypotaurine + H2O + NAD+ -> taurine + NADH + H+ | cytosol | - | - | -